Gluconeogenesis in Dankookia rubra

Class: Carbohydrate biosynthesis. Proteins placed by automatic annotation (unreviewed entries).

Member: glucose-6-phosphate isomerase (EC 5.3.1.9). Genes: pgi (E2C06_25035, A0A4R5QBE1)
  alpha-D-glucose 6-phosphate = beta-D-fructose 6-phosphate [RHEA:11816]
Member: triose-phosphate isomerase (EC 5.3.1.1). Genes: tpiA (E2C06_02425, A0A4R5QL43)
  D-glyceraldehyde 3-phosphate = dihydroxyacetone phosphate [RHEA:18585]
Member: phosphoenolpyruvate carboxykinase (ATP) (EC 4.1.1.49). Genes: pckA (E2C06_06385, A0A4R5QK38)
  oxaloacetate + ATP = phosphoenolpyruvate + ADP + CO2 [RHEA:18617]
